One subsystem of Path2Models BMID000000142187, a genome-scale metabolic model of Clavibacter michiganensis subsp. nebraskensis NCPPB 2581: 29 reactions and 20 genes.
The model assigns no subsystems; reactions are grouped by the KEGG pathway of their KEGG reaction, so a group may be only a fragment of its pathway. Arrows are two-way because the pipeline did not curate directions.

reaction | equation | compartment | EC | gene rule | PMID
L-serine hydro-lyase [adding 1-C-(indol-3-yl)glycerol 3-phosphate; L-tryptophan and glyceraldehyde-3-phosphate-forming] | H2O + D-glyceraldehyde 3-phosphate + L-tryptophan zwitterion <-> L-serine + (1S,2R)-1-C-(indol-3-yl)glycerol 3-phosphate(2-) | intracellular | 4.2.1.20 | trpA or trpB | -
(1S,2R)-1-C-(indol-3-yl)glycerol 3-phosphate D-glyceraldehyde-3-phosphate-lyase | indole + D-glyceraldehyde 3-phosphate <-> (1S,2R)-1-C-(indol-3-yl)glycerol 3-phosphate(2-) | intracellular | 4.1.2.8, 4.2.1.20 | trpA | -
1-(2-Carboxyphenylamino)-1-deoxy-D-ribulose-5-phosphate carboxy-lyase(cyclizing) | H(+) + 1-(2-carboxylatophenylamino)-1-deoxy-D-ribulose 5-phosphate(3-) <-> CO(2) + H2O + (1S,2R)-1-C-(indol-3-yl)glycerol 3-phosphate(2-) | intracellular | 4.1.1.48 | trpC | -
prephenate hydro-lyase (decarboxylating; phenylpyruvate-forming) | H(+) + prephenate <-> CO(2) + H2O + keto-phenylpyruvate | intracellular | 1.3.1.12, 4.2.1.51, 4.2.1.91 | pheA | -
L-arogenate hydro-lyase (decarboxylating; L-phenylalanine-forming) | H(+) + L-arogenate(1-) <-> CO(2) + H2O + L-phenylalanine | intracellular | 4.2.1.51, 4.2.1.91 | pheA | -
Prephenate:NAD+ oxidoreductase(decarboxylating) | prephenate + NAD(+) <-> NADH(2-) + CO(2) + 3-(4-hydroxyphenyl)pyruvate | intracellular | 1.3.1.12, 1.3.1.43, 1.3.1.52 | CMN_RS09585 | -
L-tyrosine:2-oxoglutarate aminotransferase | 2-oxoglutarate + L-tyrosine zwitterion <-> 3-(4-hydroxyphenyl)pyruvate + L-glutamate | intracellular | 2.6.1.1, 2.6.1.5, 2.6.1.57, 2.6.1.9 | CMN_RS07520 or CMN_RS07315 or CMN_RS14365 | -
Prephenate:NADP+ oxidoreductase(decarboxylating) | CO(2) + 3-(4-hydroxyphenyl)pyruvate + NADPH <-> NADP(+) + prephenate | intracellular | 1.3.1.13, 1.3.1.43 | CMN_RS09585 | -
Shikimate:NADP+ 3-oxidoreductase | H(+) + NADPH + 3-Dehydroshikimate <-> NADP(+) + shikimate | intracellular | 1.1.1.25, 1.1.1.282 | CMN_RS08770 | -
ATP:shikimate 3-phosphotransferase | H(+) + 3-phosphoshikimate + ADP <-> ATP + shikimate | intracellular | 2.7.1.71 | CMN_RS08760 | -
Shikimate:pyrroloquinoline-quinone 3-oxidoreductase | 3-Dehydroshikimate + pyrroloquinoline quinol(3-) <-> pyrroloquinoline quinone + shikimate | intracellular | 1.1.5.8, 1.1.99.25 | CMN_RS08770 | -
shikimate:NAD+ 3-oxidoreductase | H(+) + NADH(2-) + 3-Dehydroshikimate <-> shikimate + NAD(+) | intracellular | 1.1.1.-, 1.1.1.25, 1.1.1.282 | CMN_RS08770 | -
L-phenylalanine:NAD+ oxidoreductase (deaminating) | H2O + NAD(+) + L-phenylalanine <-> H(+) + NADH(2-) + NH4(+) + keto-phenylpyruvate | intracellular | 1.4.1.20, 1.4.1.9 | CMN_RS07315 or CMN_RS07520 or CMN_RS14365 | -
chorismate pyruvate-lyase (amino-accepting; anthranilate-forming) | H(+) + anthranilate + H2O + pyruvate <-> NH4(+) + chorismate(2-) | intracellular | 4.1.3.27 | CMN_RS08625 | -
5-O-(1-Carboxyvinyl)-3-phosphoshikimate phosphate-lyase (chorismate-forming) | chorismate(2-) + phosphate <-> 5-O-(1-carboxylatovinyl)-3-phosphonatoshikimate | intracellular | 4.2.3.5 | aroC | -
Phosphoenolpyruvate:3-phosphoshikimate 5-O-(1-carboxyvinyl)-transferase | 3-phosphoshikimate + phosphoenolpyruvate <-> 5-O-(1-carboxylatovinyl)-3-phosphonatoshikimate + phosphate | intracellular | 2.5.1.19 | aroA | -
Chorismate pyruvate-lyase (amino-accepting) | H(+) + anthranilate + pyruvate + L-glutamate <-> chorismate(2-) + L-glutamine zwitterion | intracellular | 4.1.3.27 | CMN_RS08625 | -
Chorismate pyruvatemutase | chorismate(2-) <-> prephenate | intracellular | 5.4.99.5 | aroQ or CMN_RS03190 | -
L-Phenylalanine:oxygen oxidoreductase (deaminating) | H2O + dioxygen + L-phenylalanine <-> NH4(+) + keto-phenylpyruvate + hydrogen peroxide | intracellular | 1.4.3.2 | CMN_RS07315 or CMN_RS07520 or CMN_RS14365 | -
L-Tyrosine:oxygen oxidoreductase (deaminating) | H(+) + H2O + dioxygen + L-tyrosine zwitterion <-> H(+) + NH4(+) + 3-(4-hydroxyphenyl)pyruvate + hydrogen peroxide | intracellular | 1.4.3.2 | CMN_RS07315 or CMN_RS07520 or CMN_RS14365 | -
L-tyrosine:pyruvate aminotransferase | pyruvate + L-tyrosine zwitterion <-> 3-(4-hydroxyphenyl)pyruvate + L-alanine zwitterion | intracellular | 2.6.1.58 | CMN_RS07315 or CMN_RS07520 or CMN_RS14365 | -
L-phenylalanine:pyruvate aminotransferase | pyruvate + L-phenylalanine <-> keto-phenylpyruvate + L-alanine zwitterion | intracellular | 2.6.1.58 | CMN_RS07315 or CMN_RS07520 or CMN_RS14365 | -
L-Phenylalanine:2-oxoglutarate aminotransferase | 2-oxoglutarate + L-phenylalanine <-> keto-phenylpyruvate + L-glutamate | intracellular | 2.6.1.1, 2.6.1.24, 2.6.1.42, 2.6.1.5, 2.6.1.57, 2.6.1.58, 2.6.1.60, 2.6.1.7, 2.6.1.9 | CMN_RS07315 or CMN_RS14365 or CMN_RS07520 | -
L-serine hydro-lyase (adding indole; L-tryptophan-forming) | H2O + L-tryptophan zwitterion <-> indole + L-serine | intracellular | 4.2.1.122, 4.2.1.20 | trpB or trpA | -
Phosphoenolpyruvate:D-erythrose-4-phosphate C-(1-carboxyvinyl)transferase (phosphate hydrolysing, 2-carboxy-2-oxoethyl-forming) | H2O + D-erythrose 4-phosphate(2-) + phosphoenolpyruvate <-> 7-phospho-2-dehydro-3-deoxy-D-arabino-heptonate + phosphate | intracellular | 2.5.1.54, 4.1.2.15 | CMN_RS09175 | -
2-Dehydro-3-deoxy-D-arabino-heptonate 7-phosphate phosphate-lyase (cyclyzing) | (-)-3-dehydroquinate + phosphate <-> 7-phospho-2-dehydro-3-deoxy-D-arabino-heptonate | intracellular | 4.2.3.4, 4.6.1.3 | aroB | -
N-(5-Phospho-D-ribosyl)anthranilate:pyrophosphate phosphoribosyl-transferase | anthranilate + 5-phosphoribosyl diphosphate <-> diphosphate(3-) + N-(5-phosphonato-beta-D-ribosyl)anthranilate | intracellular | 2.4.2.18 | trpD | -
N-(5-Phospho-beta-D-ribosyl)anthranilate ketol-isomerase | N-(5-phosphonato-beta-D-ribosyl)anthranilate <-> 1-(2-carboxylatophenylamino)-1-deoxy-D-ribulose 5-phosphate(3-) | intracellular | 5.3.1.24 | priA | -
3-Dehydroquinate hydro-lyase | H2O + 3-Dehydroshikimate <-> (-)-3-dehydroquinate | intracellular | 4.2.1.10 | CMN_RS08745 | -

Genes: trpA, trpB, CMN_RS07520, CMN_RS07315, CMN_RS14365, CMN_RS09175, aroC, trpC, priA, trpD, CMN_RS08625, aroQ, CMN_RS03190, pheA, CMN_RS09585, aroA, CMN_RS08760, CMN_RS08770, CMN_RS08745, aroB

Subsystem: Phenylalanine, tyrosine and tryptophan biosynthesis